Organism: Sphingobium scionense. Proteins placed by automatic annotation (unreviewed entries).

Sub-pathway: thiamine phosphate from 4-amino-2-methyl-5-diphosphomethylpyrimidine and 4-methyl-5-(2-phosphoethyl)-thiazole
Step 1 of 1: thiamine phosphate synthase (EC 2.5.1.3). Genes: thiE (GGQ90_000486, A0A7W6LLS9)
  2-[(2R,5Z)-2-carboxy-4-methylthiazol-5(2H)-ylidene]ethyl phosphate + 4-amino-2-methyl-5-(diphosphooxymethyl)pyrimidine + 2 H(+) = thiamine phosphate + CO2 + diphosphate [RHEA:47844]
  2-(2-carboxy-4-methylthiazol-5-yl)ethyl phosphate + 4-amino-2-methyl-5-(diphosphooxymethyl)pyrimidine + 2 H(+) = thiamine phosphate + CO2 + diphosphate [RHEA:47848]
  4-methyl-5-(2-phosphooxyethyl)-thiazole + 4-amino-2-methyl-5-(diphosphooxymethyl)pyrimidine + H(+) = thiamine phosphate + diphosphate [RHEA:22328]

Sub-pathway: thiamine diphosphate from thiamine phosphate
Step 1 of 1: thiamine-phosphate kinase (EC 2.7.4.16). Genes: thiL (GGQ90_004024, A0A7W6PYE6)
  thiamine phosphate + ATP = thiamine diphosphate + ADP [RHEA:15913]

Not placed at a step:
Member: phosphomethylpyrimidine synthase (EC 4.1.99.17). Genes: thiC (GGQ90_004623, A0A7W6LUR5)
  5-amino-1-(5-phospho-beta-D-ribosyl)imidazole + S-adenosyl-L-methionine = 4-amino-2-methyl-5-(phosphooxymethyl)pyrimidine + CO + 5'-deoxyadenosine + formate + L-methionine + 3 H(+) [RHEA:24840]
Member: thiazole synthase (EC 2.8.1.10). Genes: thiG (GGQ90_002346, A0A7W6LQD0)
  [ThiS sulfur-carrier protein]-C-terminal-Gly-aminoethanethioate + 2-iminoacetate + 1-deoxy-D-xylulose 5-phosphate = [ThiS sulfur-carrier protein]-C-terminal Gly-Gly + 2-[(2R,5Z)-2-carboxy-4-methylthiazol-5(2H)-ylidene]ethyl phosphate + 2 H2O + H(+) [RHEA:26297]
Other members. Genes: GGQ90_003075 (A0A7W6LRT2)

Pathway: thiamine diphosphate biosynthesis (cofactor biosynthesis) in Sphingobium scionense.
